Organism: Laetiporus sulphureus 93-53. Proteins placed by automatic annotation (unreviewed entries).

Sub-pathway: UDP-alpha-D-xylose from UDP-alpha-D-glucuronate
Step 1 of 1: UDP-glucuronate decarboxylase (EC 4.1.1.35). Genes: LAESUDRAFT_29640 (A0A165II12)
  UDP-alpha-D-glucuronate + H(+) = UDP-alpha-D-xylose + CO2 [RHEA:23916]

Pathway: UDP-alpha-D-xylose biosynthesis (nucleotide-sugar biosynthesis) in Laetiporus sulphureus 93-53.
